ROS detoxification in Bacillus subtilis subsp subtilis 516 BAMY 102 633920 16710904
Subsystem of AGORA2 Bacillus subtilis subsp subtilis 516 BAMY 102 633920 16710904, a genome-scale metabolic model of Bacillus subtilis subsp subtilis 516 BAMY 102 633920 16710904, version 2.01. It holds 3 reactions and 10 genes.

1. Superoxide Dismutase (SPODM), EC 1.15.1.1
   2 H+ + 2 superoxide -> Hydrogen peroxide + O2  (cytosol)
   Genes: ADB62_RS17320 or ADB62_RS16620 or ADB62_RS16655
   KEGG R00275; MetaNetX MNXR104498

2. hydrogen peroxide reductase (thioredoxin) (THIORDXi), EC 1.11.1.7
   Hydrogen peroxide + Reduced thioredoxin -> 2 H2O + Oxidized thioredoxin  (cytosol)
   Genes: ADB62_RS15000 or ADB62_RS19620 or ADB62_RS00430 or ADB62_RS06495
   MetaNetX MNXR84323

3. Hydrogen-Peroxide:Hydrogen-Peroxide Oxidoreductase Ec:1.11.1.6 (r0010)
   2 Hydrogen peroxide -> 2 H2O + O2  (cytosol)
   Genes: ADB62_RS12465 or ADB62_RS12270 or ADB62_RS00040
   MetaNetX MNXR1045